Selenocysteinyl-tRNA(Sec) biosynthesis in Methyloceanibacter marginalis

Class: Aminoacyl-tRNA biosynthesis. Proteins placed by automatic annotation (unreviewed entries).

Sub-pathway: L-seryl-tRNA(Sec) from L-serine and tRNA(Sec)
Step 1 of 1: serine--tRNA ligase (EC 6.1.1.11). Genes: serS (AUC71_11415, A0A1E3WDI0)
  tRNA(Sec) + L-serine + ATP = L-seryl-tRNA(Sec) + AMP + diphosphate + H(+) [RHEA:42580]
  tRNA(Ser) + L-serine + ATP = L-seryl-tRNA(Ser) + AMP + diphosphate + H(+) [RHEA:12292]
